A KEGG organism pathway
Organism: Sardina pilchardus (sardine) (Eukaryotes > Animals > Fishes > other Teleostei)
The steps and any description are KEGG's general ones. This genome's genes are matched to them by orthology.

[Interactions and regulation (reference wiring, genes placed by orthology)]
  casp3a activates xkr9 group (xkr9, xkr6a, xkr7a, xkr6b, xkr4, 134086971 [XKR4_6_7]).
  casp3a inhibits atp8a2 group (atp8a2, atp8a1, atp11c, atp11a, atp11b).
  xkr9 group binds bsg.
  xkr9 group changes state to Phosphatidylserine.
  Phosphatidylserine binds mfge8b/134095433 [MFGE8], gas6, pros1, adgrb1a/134072490 [ADGRB1], 134068631 [HAVCR1] and stab1/stab2.
  mfge8b/134095433 [MFGE8] binds itgav/134099731 [ITGAV].
  itgav/134099731 [ITGAV] binds itgb3a/itgb5/134069803 [ITGB3].
  itgb3a/itgb5/134069803 [ITGB3] binds ptk2aa/ptk2ab.
  ptk2aa/ptk2ab phosphorylates bcar1.
  bcar1 binds crk/crkl/134080084 [CRK].
  crk/crkl/134080084 [CRK] activates dock1 by binding.
  dock1 activates rac1a/134076817 [RAC1].
  rac1a/134076817 [RAC1] activates abca7 group (abca7, abca1a, 134060563 [ABCA1], 134095338 [ABCA1]).
  gas6 binds mertka, 134099379 [AXL] and tyro3.
  mertka indirectly activates mapk3/mapk1.
  mapk3/mapk1 indirectly induces expression of ptgs2b and atp2a1 group (atp2a1, atp2a1l, atp2a3, atp2a2a, atp2a2b, si:dkey-28b4.8).
  ptgs2b indirectly activates Prostaglandin E2.
  Prostaglandin E2 activates ptger2a group (ptger2a, ptger4a, ptger4b, 134097821 [PTGER2], 134097822 [PTGER2]).
  ptger2a group indirectly activates creb1a.
  creb1a induces expression of tgfb1b/134099038 [TGFB1].
  atp2a1 group indirectly inhibits camk2g2 group (camk2g2, camk2d2, camk2g1, camk2a, camk2b2, 134060353 [CAMK2], 134088496 [CAMK2]).
  camk2g2 group phosphorylates mapk11 group (mapk11, mapk14a, mapk13, zgc:171775, 134092499 [P38], 134094088 [P38]).
  mapk11 group phosphorylates mapkapk2a/134087076 [MAPKAPK2].
  mapkapk2a/134087076 [MAPKAPK2] changes state to alox5a (phosphorylation).
  134099379 [AXL] binds elmo1.
  elmo1 binds dock1.
  tyro3 binds elmo1.
  pros1 binds mertka and tyro3.
  adgrb1a/134072490 [ADGRB1] binds elmo1.
  134068631 [HAVCR1] activates rac1a/134076817 [RAC1].
  stab1/stab2 binds gulp1b/gulp1a/134087565 [GULP1].
  gulp1b/gulp1a/134087565 [GULP1] activates rac1a/134076817 [RAC1].
  atp8a2 group binds tmem30b group (tmem30b, cdc50c, 134067645 [TMEM30], 134098478 [TMEM30]).
  atp8a2 group changes state to Phosphatidylserine.
  ATP binds 134099989 [P2RY12].
  UTP binds 134099989 [P2RY12].
  Sphingosine 1-phosphate binds s1pr1.
  s1pr1 activates nfatc2a group (nfatc2a, nfatc1, nfatc3b, nfatc3a, nfatc4, 134091838 [NFATC2], 134082571 [NFATC1]).
  nfatc2a group induces expression of hif1ab group (hif1ab, hif1al, arnt, 134067071 [HIF1A]).
  hif1ab group induces expression of epoa.
  epoa binds epor.
  epor activates jak2a.
  jak2a phosphorylates mapk3/mapk1.
  mapk3/mapk1 activates cebpb.
  cebpb induces expression of pparg/134087481 [NR1C3].
  pparg/134087481 [NR1C3] binds rxrab/rxraa.
  pparg/134087481 [NR1C3] induces expression of mertka, gas6, mfge8b/134095433 [MFGE8] and cd36.
  thbs1b/134067441 [THBS1] binds cd36.
  cd36 indirectly activates map2k1/map2k2a/134063641 [MAP2K2].
  map2k1/map2k2a/134063641 [MAP2K2] phosphorylates mapk3/mapk1.
  ano6 group (ano6, ano3, ano5b, ano5a, ano11, ano9b, 134062051 [ANO4], 134094722 [ANO9]) changes state to Phosphatidylserine.
  calr3b/calr3a/calr binds lrp1ab/134092593 [LRP1] and c1qa/c1qb/c1qc.
  c1qa/c1qb/c1qc binds lrp1ab/134092593 [LRP1] and scarf1.
  lrp1ab/134092593 [LRP1] binds gulp1b/gulp1a/134087565 [GULP1].
  scarf1 binds gulp1b/gulp1a/134087565 [GULP1].
  pecam1a/pecam1b binds pecam1a/pecam1b.
  pecam1a/pecam1b activates ptpn6.
  adam17a group (adam17a, adam17b, si:ch1073-396h14.1, 134074665 [ADAM10], 134094499 [ADAM10]) inhibits mertka.
  megf11/megf10/134095599 [MEGF10_11] binds c1qa/c1qb/c1qc and gulp1b/gulp1a/134087565 [GULP1].
  134082236 [SIRPA_B1_G] activates ptpn6, ptpn11b/ptpn11a and pecam1a/pecam1b.
  rab5aa group (rab5aa, rab5ab, rab5c, 134092841 [RAB5B], 134070170 [RAB5C]) binds tgfbrap1 group (tgfbrap1, vps8, vps11, vps16, vps18, vps33a, si:ch211-266g18.9).
  S-Adenosyl-L-methionine activates 134067462 [DNMT3]/134097799 [DNMT3].
  134067462 [DNMT3]/134097799 [DNMT3] indirectly inhibits dusp16 group (dusp16, dusp2, dusp7, dusp5, dusp8a, dusp4, 134087488 [DUSP2S], 134095621 [DUSP2S]).
  dusp16 group inhibits mapk3/mapk1.
  NAD+ activates sirt1.
  sirt1 activates pbx1b.
  pbx1b induces expression of il10.
  slc66a1/134099960 [PQLC2] changes state to L-Arginine.
  vps11 group (vps11, vps16, vps18, vps33a, vps39, vps41) binds rab7b group (rab7b, rab7a, si:dkey-13a21.4, zgc:100918).
  lipf activates nr1h3 and pparda group (pparda, pparg, 134087926 [NR1C2], 134087481 [NR1C3]).
  nr1h3 induces expression of abca7 group and tgfb1b/134099038 [TGFB1].
  pla2g15 activates pparda group.

[Genes]
  134094287: cytochrome b-c1 complex subunit Rieske, mitochondrial-like [K00411; EC 7.1.1.8]
  alox5a (134063436): arachidonate 5-lipoxygenase [K00461; EC 1.13.11.34]
  lipf (134070130): lysosomal acid lipase/cholesteryl ester hydrolase [K01052; EC 3.1.1.13]
  134078289: caspase 1 [K01370; EC 3.4.22.36]
  arg2 (134067076): arginase [K01476; EC 3.5.3.1]
  arg1 (134077111): arginase [K01476; EC 3.5.3.1]
  odc1 (134067636): ornithine decarboxylase [K01581; EC 4.1.1.17]
  casp3a (134067892): caspase-3a [K02187; EC 3.4.22.56]
  pros1 (134071599): protein S [K03908]
  c1qa (134079922): complement C1q subcomponent subunit A [K03986]
  c1qb (134079926): complement C1q subcomponent subunit B [K03987]
  c1qc (134079923): complement C1q subcomponent subunit C [K03988]
  ptger2a (134068083): prostaglandin E receptor 2 [K04259]
  134097821: prostaglandin E receptor 2 [K04259]
  134097822: prostaglandin E receptor 2 [K04259]
  ptger4a (134089755): prostaglandin E receptor 4 [K04261]
  ptger4b (134100961): prostaglandin E receptor 4 [K04261]
  s1pr1 (134102516): (RefSeq) sphingosine 1-phosphate receptor 1 [K04288]
  134099989: P2Y purinoceptor 12 [K04298]
  map2k1 (134093645): (RefSeq) dual specificity mitogen-activated protein kinase kinase 1 [K04368; EC 2.7.12.2]
  134063641: dual specificity mitogen-activated protein kinase kinase 2-like [K04369; EC 2.7.12.2]
  map2k2a (134101865): (RefSeq) dual specificity mitogen-activated protein kinase kinase 2a [K04369; EC 2.7.12.2]
  mapk3 (134070367): (RefSeq) mitogen-activated protein kinase 3 [K04371; EC 2.7.11.24]
  mapk1 (134088672): (RefSeq) mitogen-activated protein kinase 1 [K04371; EC 2.7.11.24]
  rac1a (134070708): Ras-related C3 botulinum toxin substrate 1 [K04392]
  134076817: Ras-related C3 botulinum toxin substrate 1 [K04392]
  134080084: C-crk adapter molecule crk [K04438]
  crk (134099511): C-crk adapter molecule crk [K04438]
  crkl (134100651): C-crk adapter molecule crk [K04438]
  mapk11 (134062539): (RefSeq) mitogen-activated protein kinase 11 [K04441; EC 2.7.11.24]
  mapk14a (134087173): (RefSeq) mitogen-activated protein kinase 14A isoform X1 [K04441; EC 2.7.11.24]
  zgc:171775 (134087551): (RefSeq) STKc_p38 domain-containing protein [K04441; EC 2.7.11.24]
  mapk13 (134087742): (RefSeq) mitogen-activated protein kinase 13 [K04441; EC 2.7.11.24]
  134092499: mitogen-activated protein kinase 14A isoform X1 [K04441; EC 2.7.11.24]
  134094088: mitogen-activated protein kinase 12-like [K04441; EC 2.7.11.24]
  134087076: MAP kinase-activated protein kinase 2-like [K04443; EC 2.7.11.1]
  mapkapk2a (134092418): (RefSeq) MAP kinase-activated protein kinase 2 [K04443; EC 2.7.11.1]
  nfatc1 (134072549): nuclear factor of activated T-cells, cytoplasmic 1 [K04446]
  134082571: nuclear factor of activated T-cells, cytoplasmic 1 [K04446]
  jak2a (134100675): (RefSeq) tyrosine-protein kinase JAK2a isoform X1 [K04447; EC 2.7.10.2]
  dusp16 (134061938): dual specificity protein phosphatase [K04459; EC 3.1.3.16, 3.1.3.48]
  134087488: dual specificity protein phosphatase [K04459; EC 3.1.3.16, 3.1.3.48]
  dusp2 (134088642): dual specificity protein phosphatase [K04459; EC 3.1.3.16, 3.1.3.48]
  dusp7 (134091965): dual specificity protein phosphatase [K04459; EC 3.1.3.16, 3.1.3.48]
  dusp5 (134092636): dual specificity protein phosphatase [K04459; EC 3.1.3.16, 3.1.3.48]
  dusp8a (134094543): dual specificity protein phosphatase [K04459; EC 3.1.3.16, 3.1.3.48]
  134095621: dual specificity protein phosphatase [K04459; EC 3.1.3.16, 3.1.3.48]
  dusp4 (134100979): dual specificity protein phosphatase [K04459; EC 3.1.3.16, 3.1.3.48]
  134087926: peroxisome proliferator-activated receptor delta [K04504]
  pparda (134092940): peroxisome proliferator-activated receptor delta [K04504]
  134060353: calcium/calmodulin-dependent protein kinase type II delta 1 chain isoform X1 [K04515; EC 2.7.11.17]
  camk2g2 (134064301): (RefSeq) calcium/calmodulin-dependent protein kinase type II subunit gamma isoform X1 [K04515; EC 2.7.11.17]
  camk2d2 (134064455): (RefSeq) calcium/calmodulin-dependent protein kinase type II delta 2 chain isoform X1 [K04515; EC 2.7.11.17]
  camk2g1 (134069787): (RefSeq) calcium/calmodulin-dependent protein kinase (CaM kinase) II gamma 1 isoform X1 [K04515; EC 2.7.11.17]
  camk2a (134080395): (RefSeq) calcium/calmodulin-dependent protein kinase type II subunit alpha isoform X1 [K04515; EC 2.7.11.17]
  134088496: calcium/calmodulin-dependent protein kinase type II delta chain-like [K04515; EC 2.7.11.17]
  camk2b2 (134101444): calcium/calmodulin-dependent protein kinase type II subunit beta isoform X1 [K04515; EC 2.7.11.17]
  lrp1ab (134087627): (RefSeq) LOW QUALITY PROTEIN: low-density lipoprotein receptor-related protein 1 [K04550]
  134092593: low-density lipoprotein receptor-related protein 1-like [K04550]
  134072490: adhesion G protein-coupled receptor B1 [K04596]
  adgrb1a (134083425): adhesion G protein-coupled receptor B1 [K04596]
  epor (134076793): erythropoietin receptor [K05079]
  134099379: LOW QUALITY PROTEIN: tyrosine-protein kinase receptor UFO [K05115; EC 2.7.10.1]
  tyro3 (134067776): (RefSeq) tyrosine-protein kinase receptor TYRO3 [K05116; EC 2.7.10.1]
  mertka (134064019): (RefSeq) tyrosine-protein kinase Mer [K05117; EC 2.7.10.1]
  epoa (134059665): erythropoietin [K05437]
  il10 (134092092): interleukin 10 [K05443]
  gas6 (134070901): growth arrest-specific 6 [K05464]
  abca7 (134058303): ATP-binding cassette, subfamily A (ABC1), member 1 [K05641]
  134060563: ATP-binding cassette, subfamily A (ABC1), member 1 [K05641]
  abca1a (134068717): ATP-binding cassette, subfamily A (ABC1), member 1 [K05641]
  134095338: ATP-binding cassette, subfamily A (ABC1), member 1 [K05641]
  ptpn6 (134082434): tyrosine-protein phosphatase non-receptor type 6 [K05697; EC 3.1.3.48]
  ptk2aa (134073209): (RefSeq) protein tyrosine kinase 2aa isoform X1 [K05725; EC 2.7.10.2]
  ptk2ab (134083316): (RefSeq) focal adhesion kinase 1 isoform X1 [K05725; EC 2.7.10.2]
  bcar1 (134094690): breast cancer anti-estrogen resistance 1 [K05726]
  si:dkey-28b4.8 (134066176): P-type Ca2+ transporter type 2A [K05853; EC 7.2.2.10]
  atp2a1 (134070359): P-type Ca2+ transporter type 2A [K05853; EC 7.2.2.10]
  atp2a1l (134070717): P-type Ca2+ transporter type 2A [K05853; EC 7.2.2.10]
  atp2a3 (134080043): P-type Ca2+ transporter type 2A [K05853; EC 7.2.2.10]
  atp2a2a (134089180): P-type Ca2+ transporter type 2A [K05853; EC 7.2.2.10]
  atp2a2b (134100560): P-type Ca2+ transporter type 2A [K05853; EC 7.2.2.10]
  creb1a (134070814): cyclic AMP-responsive element-binding protein 1 [K05870]
  adam17a (134067024): (RefSeq) disintegrin and metalloproteinase domain-containing protein 17a [K06059; EC 3.4.24.86]
  adam17b (134097616): (RefSeq) disintegrin and metalloproteinase domain-containing protein 17 [K06059; EC 3.4.24.86]
  pla2g15 (134093958): lysophospholipase III [K06129; EC 3.1.1.5]
  cd36 (134061722): (RefSeq) platelet glycoprotein 4 [K06259]
  pecam1a (134070509): (RefSeq) platelet endothelial cell adhesion molecule [K06471]
  pecam1b (134092512): (RefSeq) platelet endothelial cell adhesion molecule isoform X1 [K06471]
  itgav (134078341): (RefSeq) integrin alpha-V [K06487]
  134099731: integrin alpha-V-like [K06487]
  134069803: integrin beta-3-like [K06493]
  itgb3a (134077434): (RefSeq) integrin beta-3a [K06493]
  bsg (134101662): (RefSeq) basigin isoform X1 [K06535]
  134082236: uncharacterized protein LOC134082236 [K06551]
  itgb5 (134078418): integrin beta 5 [K06588]
  si:ch1073-396h14.1 (134058315): (RefSeq) disintegrin and metalloproteinase domain-containing protein 10 isoform X1 [K06704; EC 3.4.24.81]
  134074665: disintegrin and metalloproteinase domain-containing protein 10-like [K06704; EC 3.4.24.81]
  134094499: disintegrin and metalloproteinase domain-containing protein 10-like [K06704; EC 3.4.24.81]
  ptpn11b (134087844): tyrosine-protein phosphatase non-receptor type 11 [K07293; EC 3.1.3.48]
  ptpn11a (134100354): tyrosine-protein phosphatase non-receptor type 11 [K07293; EC 3.1.3.48]
  134087098: solute carrier family 2, facilitated glucose transporter member 1-like [K07299]
  134088414: Ras-related protein Rab-14 [K07881]
  rab14l (134100840): Ras-related protein Rab-14 [K07881]
  rab5aa (134072222): Ras-related protein Rab-5A [K07887]
  rab5ab (134082778): Ras-related protein Rab-5A [K07887]
  134092841: Ras-related protein Rab-5B [K07888]
  134070170: Ras-related protein Rab-5C [K07889]
  rab5c (134077411): Ras-related protein Rab-5C [K07889]
  rab7b (134088572): Ras-related protein Rab-7A [K07897; EC 3.6.5.2]
  rab7a (134092827): Ras-related protein Rab-7A [K07897; EC 3.6.5.2]
  si:dkey-13a21.4 (134092897): Ras-related protein Rab-7A [K07897; EC 3.6.5.2]
  zgc:100918 (134100658): Ras-related protein Rab-7A [K07897; EC 3.6.5.2]
  calr3b (134066978): calreticulin [K08057]
  calr3a (134101961): calreticulin [K08057]
  calr (134101983): calreticulin [K08057]
  slc16a1b (134087341): MFS transporter, MCT family, solute carrier family 16 (monocarboxylic acid transporters), member 1 [K08179]
  slc16a1a (134092258): MFS transporter, MCT family, solute carrier family 16 (monocarboxylic acid transporters), member 1 [K08179]
  134067071: hypoxia-inducible factor 1 alpha [K08268]
  hif1ab (134097258): hypoxia-inducible factor 1 alpha [K08268]
  hif1al (134099326): hypoxia-inducible factor 1 alpha [K08268]
  rxrab (134088363): retinoid X receptor alpha [K08524]
  rxraa (134100624): retinoid X receptor alpha [K08524]
  134087481: peroxisome proliferator-activated receptor gamma [K08530]
  pparg (134091979): peroxisome proliferator-activated receptor gamma [K08530]
  nr1h3 (134096264): liver X receptor alpha [K08536]
  cpt1a2b (134076891): carnitine O-palmitoyltransferase 1, liver isoform [K08765; EC 2.3.1.21]
  cpt1ab (134093523): carnitine O-palmitoyltransferase 1, liver isoform [K08765; EC 2.3.1.21]
  cpt1b (134093779): carnitine O-palmitoyltransferase 1, liver isoform [K08765; EC 2.3.1.21]
  134095144: carnitine O-palmitoyltransferase 1, liver isoform [K08765; EC 2.3.1.21]
  arnt (134082410): aryl hydrocarbon receptor nuclear translocator [K09097]
  pbx1b (134102234): pre-B-cell leukemia transcription factor 1 [K09355]
  cebpb (134087362): CCAAT/enhancer binding protein (C/EBP), beta [K10048]
  ch25h (134069820): cholesterol 25-hydroxylase [K10223; EC 1.14.99.38]
  ch25hl3 (134088919): cholesterol 25-hydroxylase [K10223; EC 1.14.99.38]
  ch25hl1.2 (134094304): cholesterol 25-hydroxylase [K10223; EC 1.14.99.38]
  ch25hl1.1 (134094435): cholesterol 25-hydroxylase [K10223; EC 1.14.99.38]
  ch25hl2 (134100904): cholesterol 25-hydroxylase [K10223; EC 1.14.99.38]
  sirt1 (134064237): NAD-dependent protein deacetylase sirtuin 1 [K11411; EC 2.3.1.286]
  ptgs2b (134101989): prostaglandin-endoperoxide synthase 2 [K11987; EC 1.14.99.1]
  elmo1 (134073254): engulfment and cell motility protein 1 [K12366]
  si:ch211-195b13.1 (134072620): (RefSeq) STKc_SGK domain-containing protein isoform X1 [K13302; EC 2.7.11.1]
  sgk2b (134083208): (RefSeq) serine/threonine-protein kinase Sgk2b [K13302; EC 2.7.11.1]
  134097283: serine/threonine-protein kinase Sgk1 isoform X1 [K13302; EC 2.7.11.1]
  tgfb1b (134079804): transforming growth factor beta-1 [K13375]
  134099038: transforming growth factor beta-1 [K13375]
  dock1 (134069794): dedicator of cytokinesis protein 1 [K13708]
  atp8a2 (134066480): phospholipid-transporting ATPase [K14802; EC 7.6.2.1]
  atp8a1 (134068334): phospholipid-transporting ATPase [K14802; EC 7.6.2.1]
  pla2g6 (134095132): calcium-independent phospholipase A2 [K16343; EC 3.1.1.4]
  134067441: thrombospondin 1 [K16857]
  thbs1b (134097618): thrombospondin 1 [K16857]
  mfge8b (134093745): lactadherin [K17253]
  134095433: lactadherin [K17253]
  nfatc2a (134087520): nuclear factor of activated T-cells, cytoplasmic 2 [K17332]
  134091838: nuclear factor of activated T-cells, cytoplasmic 2 [K17332]
  nfatc3b (134093577): nuclear factor of activated T-cells, cytoplasmic 3 [K17333]
  nfatc3a (134095358): nuclear factor of activated T-cells, cytoplasmic 3 [K17333]
  nfatc4 (134075101): nuclear factor of activated T-cells, cytoplasmic 4 [K17334]
  134067462: DNA (cytosine-5)-methyltransferase 3A-like [K17398; EC 2.1.1.37]
  134097799: DNA (cytosine-5)-methyltransferase 3A-like isoform X1 [K17398; EC 2.1.1.37]
  stab2 (134071747): stabilin-2 [K19013]
  stab1 (134091955): stabilin-1 [K19020]
  ano5b (134069074): anoctamin-5 [K19480]
  ano5a (134093660): anoctamin-5 [K19480]
  ano3 (134093468): anoctamin-3 [K19498]
  134062051: anoctamin-4 [K19499]
  ano6 (134062645): anoctamin-6 [K19500]
  ano11 (134087849): anoctamin-7 [K19501]
  ano9b (134069047): anoctamin-9 [K19503]
  134094722: anoctamin-9 [K19503]
  si:ch211-266g18.9 (134067604): vacuolar protein sorting-associated protein 3 [K20177]
  tgfbrap1 (134071451): vacuolar protein sorting-associated protein 3 [K20177]
  vps8 (134070975): vacuolar protein sorting-associated protein 8 [K20178]
  vps11 (134080327): vacuolar protein sorting-associated protein 11 [K20179]
  vps16 (134070860): vacuolar protein sorting-associated protein 16 [K20180]
  vps18 (134097781): vacuolar protein sorting-associated protein 18 [K20181]
  vps33a (134060173): vacuolar protein sorting-associated protein 33A [K20182]
  vps39 (134067152): Vam6/Vps39-like protein vacuolar protein sorting-associated protein 39 [K20183]
  vps41 (134066476): vacuolar protein sorting-associated protein 41 [K20184]
  134068631: T-cell immunoglobulin and mucin domain-containing protein 4-like [K20413]
  gulp1b (134071542): PTB domain-containing engulfment adapter protein 1 [K23285]
  gulp1a (134078319): PTB domain-containing engulfment adapter protein 1 [K23285]
  134087565: PTB domain-containing engulfment adapter protein 1 [K23285]
  slc66a1 (134087746): solute carrier family 66 (lysosomal lysine-arginine transporter), member 1 [K23678]
  134099960: solute carrier family 66 (lysosomal lysine-arginine transporter), member 1 [K23678]
  megf11 (134094377): multiple epidermal growth factor-like domains protein 10/11 [K24068]
  134095599: multiple epidermal growth factor-like domains protein 10/11 [K24068]
  megf10 (134100621): multiple epidermal growth factor-like domains protein 10/11 [K24068]
  scarf1 (134099866): scavenger receptor class F member 1 [K24318]
  xkr6a (134067775): XK-related protein 4/6/7 [K26811]
  134086971: XK-related protein 4/6/7 [K26811]
  xkr7a (134088164): XK-related protein 4/6/7 [K26811]
  xkr6b (134098160): XK-related protein 4/6/7 [K26811]
  xkr4 (134100830): XK-related protein 4/6/7 [K26811]
  xkr9 (134066041): XK-related protein 9 [K26814]
  atp11c (134068511): phospholipid-transporting ATPase [K26934; EC 7.6.2.1]
  atp11a (134070786): phospholipid-transporting ATPase [K26934; EC 7.6.2.1]
  atp11b (134101904): phospholipid-transporting ATPase [K26934; EC 7.6.2.1]
  tmem30b (134067182): cell cycle control protein 50 [K26935]
  134067645: cell cycle control protein 50 [K26935]
  cdc50c (134079167): cell cycle control protein 50 [K26935]
  134098478: cell cycle control protein 50 [K26935]

The pathway described above: Efferocytosis - Sardina pilchardus (sardine)
KEGG pathway spil04148
Class: Cellular Processes > Transport and catabolism
